Amino acid metabolism > pyruvate group amino acid biosynthesis > pyruvate-derived amino acids > leucine > 2-isopropylmalate synthase activity > substrate(IPMS) adaptor of regulatory SCF ubiquitin ligase
Spirodela polyrhiza, MapMan bin assignment (MapMan store resource 545)

Identifier: 4.3.2.5.1.2
Parent bin: Amino acid metabolism > pyruvate group amino acid biosynthesis > pyruvate-derived amino acids > leucine > 2-isopropylmalate synthase activity

Genes assigned to this bin (1):
- spipo2g0047900
